One subsystem of AGORA2 Enterococcus phoeniculicola ATCC BAA 412, a genome-scale metabolic model of Enterococcus phoeniculicola ATCC BAA 412, version 2.01: 8 reactions and 14 genes.

- 6-Phospho-D-galactose ⇌ D-Tagatose 6-phosphate in the cytosol. galactose-6-phosphate isomerase (EC 5.3.1.26), encoded by g.30366.CDS.2978.
- H2O + Lactose → D-Galactose + D-glucose in the cytosol. b-galactosidase (EC 3.2.1.23), encoded by (g.30366.CDS.704 or g.30366.CDS.945 or g.30366.CDS.2980 or g.30366.CDS.638 or g.30366.CDS.2343 or g.30366.CDS.1964) or (g.30366.CDS.704 or g.30366.CDS.2343 or g.30366.CDS.1964 or g.30366.CDS.638 or g.30366.CDS.945 or g.30366.CDS.2980).
- ATP + D-Galactose → ADP + D-galactopyranose 1-phosphate + H+ in the cytosol. Galactokinase (EC 2.7.1.6), encoded by g.30366.CDS.3525.
- D-galactopyranose 1-phosphate + H+ + UTP ⇌ Diphosphate + UDP-D-galactose(2-) in the cytosol. Galactose-1-Phosphate Uridylyltransferase (EC 2.7.7.10, 2.7.7.64), encoded by g.30366.CDS.3435.
- UDPglucose ⇌ UDP-D-galactose(2-) in the cytosol. UDPglucose 4-Epimerase (EC 5.1.3.2), encoded by g.30366.CDS.3429.
- D-galactopyranose 1-phosphate + UDPglucose ⇌ D-Glucose 1-phosphate + UDP-D-galactose(2-) in the cytosol. UDPglucose-Hexose-1-Phosphate Uridylyltransferase (EC 2.7.7.12), no gene assigned.
- D-Glucose 1-phosphate + H+ + UTP ⇌ Diphosphate + UDPglucose in the cytosol. UTP-Glucose-1-Phosphate Uridylyltransferase (EC 2.7.7.9), encoded by g.30366.CDS.1191 or g.30366.CDS.2221.
- D-Tagatose 1,6-biphosphate ⇌ Dihydroxyacetone phosphate + Glyceraldehyde 3-phosphate in the cytosol. Tagatose-bisphosphate aldolase (EC 4.1.2.40), encoded by g.30366.CDS.377 or g.30366.CDS.1467.

Genes: g.30366.CDS.2978, g.30366.CDS.3525, g.30366.CDS.3435, g.30366.CDS.1191, g.30366.CDS.2221, g.30366.CDS.704, g.30366.CDS.945, g.30366.CDS.2980, g.30366.CDS.638, g.30366.CDS.2343, g.30366.CDS.1964, g.30366.CDS.377, g.30366.CDS.1467, g.30366.CDS.3429

Subsystem: Galactose metabolism